Nitrospiraceae bacterium isolate NOB02 (Dengtongchu/Genome-metabolic-model): Fatty Acid Metabolism
Organism: Nitrospiraceae bacterium
79 reactions and 2 genes.
The model file names no subsystems; reactions are grouped by the subsystem or pathway that their identifiers have in BiGG, VMH, KEGG or MetaCyc, so a group may be only a fragment of its pathway.

1. 3R 3 Hydroxypentanoyl CoA reductase
   3-Hydroxypentoyl-CoA + Nicotinamide adenine dinucleotide phosphate -> 3 Oxopentanoyl CoA + H+ + Nicotinamide adenine dinucleotide phosphate - reduced  (cytosol)

2. 3 Oxopentanoyl CoA thiolase
   3 Oxopentanoyl CoA + Coenzyme A -> Acetyl-CoA + Propanoyl-CoA  (cytosol)

3. Fatty acid synthase  n C80   lumped reaction, EC 2.3.1.85
   Acetyl-CoA + 8 H+ + 3 Malonyl CoA + 6 Nicotinamide adenine dinucleotide phosphate - reduced -> 3 CO2 + 4 Coenzyme A + 2 H2O + 6 Nicotinamide adenine dinucleotide phosphate + Octanoate (n-C8:0)  (cytosol)
   Genes: MEX5280275_1

4. Fatty acid synthase  n C100, EC 2.3.1.85
   3 H+ + Malonyl CoA + 2 Nicotinamide adenine dinucleotide phosphate - reduced + Octanoate (n-C8:0) -> CO2 + Coenzyme A + Decanoate (n-C10:0) + H2O + 2 Nicotinamide adenine dinucleotide phosphate  (cytosol)
   Genes: MEX5280275_1

5. Fatty acid synthase  n C120, EC 2.3.1.85
   Decanoate (n-C10:0) + 3 H+ + Malonyl CoA + 2 Nicotinamide adenine dinucleotide phosphate - reduced -> CO2 + Coenzyme A + Dodecanoate (n-C12:0) + H2O + 2 Nicotinamide adenine dinucleotide phosphate  (cytosol)
   Genes: MEX5280275_1

6. Fatty acid synthase  n C140, EC 2.3.1.85
   Dodecanoate (n-C12:0) + 3 H+ + Malonyl CoA + 2 Nicotinamide adenine dinucleotide phosphate - reduced -> CO2 + Coenzyme A + H2O + 2 Nicotinamide adenine dinucleotide phosphate + Tetradecanoate (n-C14:0)  (cytosol)
   Genes: MEX5280275_1

7. Fatty acid oxidation (tetradecanoate)
   ATP + 7 Coenzyme A + 6 Flavin adenine dinucleotide oxidized + 6 H2O + 6 Nicotinamide adenine dinucleotide + Tetradecanoate (n-C14:0) -> 7 Acetyl-CoA + AMP + 6 Flavin adenine dinucleotide reduced + 6 H+ + 6 Nicotinamide adenine dinucleotide - reduced + Diphosphate  (cytosol)

8. Fatty acid synthase  n C160, EC 2.3.1.85
   3 H+ + Malonyl CoA + 2 Nicotinamide adenine dinucleotide phosphate - reduced + Tetradecanoate (n-C14:0) -> CO2 + Coenzyme A + H2O + Hexadecanoate (n-C16:0) + 2 Nicotinamide adenine dinucleotide phosphate  (cytosol)
   Genes: MEX5280275_1

9. Fatty acid synthase  n C180, EC 2.3.1.85
   3 H+ + Hexadecanoate (n-C16:0) + Malonyl CoA + 2 Nicotinamide adenine dinucleotide phosphate - reduced -> CO2 + Coenzyme A + H2O + 2 Nicotinamide adenine dinucleotide phosphate + Octadecanoate (n-C18:0)  (cytosol)
   Genes: MEX5280275_1

10. Fatty acid oxidation (octadecanoate)
   ATP + 9 Coenzyme A + 8 Flavin adenine dinucleotide oxidized + 8 H2O + 8 Nicotinamide adenine dinucleotide + Octadecanoate (n-C18:0) -> 9 Acetyl-CoA + AMP + 8 Flavin adenine dinucleotide reduced + 8 H+ + 8 Nicotinamide adenine dinucleotide - reduced + Diphosphate  (cytosol)

11. Fatty acid synthase  n C181
   4 H+ + Hexadecanoate (n-C16:0) + Malonyl CoA + 3 Nicotinamide adenine dinucleotide phosphate - reduced + O2 -> CO2 + Coenzyme A + 3 H2O + 3 Nicotinamide adenine dinucleotide phosphate + Octadecenoate (n-C18:1)  (cytosol)
   Genes: MEX5280275_1

12. Fatty acid synthase  n C161
   4 H+ + Malonyl CoA + 3 Nicotinamide adenine dinucleotide phosphate - reduced + O2 + Tetradecanoate (n-C14:0) -> CO2 + Coenzyme A + 3 H2O + Hexadecenoate (n-C16:1) + 3 Nicotinamide adenine dinucleotide phosphate  (cytosol)
   Genes: MEX5280275_1

13. FAO11
   ATP + 8 Coenzyme A + 6 Flavin adenine dinucleotide oxidized + 7 H2O + Hexadecenoate (n-C16:1) + 7 Nicotinamide adenine dinucleotide -> 8 Acetyl-CoA + AMP + 6 Flavin adenine dinucleotide reduced + 7 H+ + 7 Nicotinamide adenine dinucleotide - reduced + Diphosphate  (cytosol)

14. Acyl CoA dehydrogenase  acyl CoA dehydrogenase  oleicyl CoA   C181d9
   Flavin adenine dinucleotide oxidized + Octadecenoyl-CoA (n-C18:1CoA) <-> Flavin adenine dinucleotide reduced + Trans cis octadeca 2 9 dienoyl CoA  (cytosol)

15. 3 hydroxyacyl CoA dehydratase  3 hydroxy  9Z  octadecenyl CoA
   S 3 hydroxy 9Z octadecenyl CoA <-> H2O + Trans cis octadeca 2 9 dienoyl CoA  (cytosol)

16. 3 hydroxyacyl CoA dehydratase  3 hydroxy  11Z  octadecenyl CoA
   3 hydroxy 11Z octadecenyl CoA <-> H2O + Trans cis octadeca 2 11 dienoyl CoA  (cytosol)

17. Acyl CoA dehydrogenase  vaccenyl CoA
   Flavin adenine dinucleotide oxidized + Vaccenyl coenzyme A <-> Flavin adenine dinucleotide reduced + Trans cis octadeca 2 11 dienoyl CoA  (cytosol)

18. 3 hydroxyacyl CoA dehydratase  3 hydroxy  9Z  hexadecenyl CoA
   S 3 hydroxy 9Z hexadecenyl CoA <-> H2O + (E)-hexadec-2-enoyl-CoA  (cytosol)

19. Acyl CoA dehydrogenase  cis hexadec 9 enoyl CoA
   Flavin adenine dinucleotide oxidized + Hexadecenoyl-CoA (n-C16:1CoA) <-> Flavin adenine dinucleotide reduced + (E)-hexadec-2-enoyl-CoA  (cytosol)

20. 3 hydroxyacyl CoA dehydratase  3 hydroxy  7Z  tetradecenyl CoA
   S 3 hydroxy 7Z tetradecenyl CoA <-> H2O + Trans cis tetradeca 2 7 dienoyl CoA  (cytosol)

21. Acyl CoA dehydrogenase  cis tetradec 7 enoyl CoA
   Flavin adenine dinucleotide oxidized + Tetradecenoyl-CoA (n-C14:1CoA) <-> Flavin adenine dinucleotide reduced + Trans cis tetradeca 2 7 dienoyl CoA  (cytosol)

22. 3 hydroxyacyl CoA dehydratase  3 hydroxy  5Z  dodedecenyl CoA
   S 3 hydroxy 5Z dodedecenyl CoA <-> Trans cis dodedeca 2 5 dienoyl CoA + H2O  (cytosol)

23. Acyl CoA dehydrogenase  cis dodedec 5 enoyl CoA  C121d5
   Cis dodedec 5 enoyl CoA + Flavin adenine dinucleotide oxidized + H+ <-> Trans cis dodedeca 2 5 dienoyl CoA + Flavin adenine dinucleotide reduced  (cytosol)

24. 3 hydroxyacyl CoA dehydratase  3 hydroxy  7Z  hexadecenyl CoA
   S 3 hydroxy 7Z hexadecenyl CoA <-> H2O + Trans cis hexadeca 2 7 dienoyl CoA  (cytosol)

25. Acyl CoA dehydrogenase  cis hexadec 7 enoyl CoA
   Flavin adenine dinucleotide oxidized + Cis hexadec 7 enoyl CoA <-> Flavin adenine dinucleotide reduced + Trans cis hexadeca 2 7 dienoyl CoA  (cytosol)

26. 3 hydroxyacyl CoA dehydratase  3 hydroxy  5Z  tetradecenyl CoA
   3-hydroxy-(5Z)-dodecenoyl-CoA <-> H2O + Trans cis tetradeca 2 5 dienoyl CoA  (cytosol)

27. Acyl CoA dehydrogenase  cis tetradec 5 enoyl CoA
   Flavin adenine dinucleotide oxidized + Cis tetradec 5 enoyl CoATetradecenoyl CoA n C141d5CoA <-> Flavin adenine dinucleotide reduced + Trans cis tetradeca 2 5 dienoyl CoA  (cytosol)

28. 3 hydroxyacyl CoA dehydratase  3 hydroxy  6Z  octadecenyl CoA
   S 3 hydroxy 6Z octadecenyl CoA <-> H2O + Trans cis octadeca 2 6 dienoyl CoA  (cytosol)

29. Acyl CoA dehydrogenase  petroselenyl CoA
   Flavin adenine dinucleotide oxidized + Petroselenic coenzyme A + 2 H+ <-> Flavin adenine dinucleotide reduced + Trans cis octadeca 2 6 dienoyl CoA  (cytosol)

30. 3 hydroxyacyl CoA dehydratase  3 hydroxy  4Z  hexadecenyl CoA
   S 3 hydroxy 4Z hexadecenyl CoA <-> H2O + Trans cis hexadeca 2 4 dienoyl CoA  (cytosol)

31. Acyl CoA dehydrogenase  cis hexadec 4 enoyl CoA
   Flavin adenine dinucleotide oxidized + Cis hexadec 4 enoyl CoA + H+ <-> Flavin adenine dinucleotide reduced + Trans cis hexadeca 2 4 dienoyl CoA  (cytosol)

32. 3 hydroxyacyl CoA dehydratase  3 hydroxy  9Z 12Z  octadec dienyl CoA
   S 3 hydroxy 9Z 12Z octadecedienyl CoA <-> H2O + Trans cis cis octadeca 2 9 12 trienoyl CoA  (cytosol)

33. Acyl CoA dehydrogenase  linoleic coenzyme A
   Flavin adenine dinucleotide oxidized + Linoleic coenzyme A <-> Flavin adenine dinucleotide reduced + Trans cis cis octadeca 2 9 12 trienoyl CoA + 2 H+  (cytosol)

34. 3 hydroxyacyl CoA dehydratase  3 hydroxy  7Z 10Z  hexadec dienyl CoA
   3-hydroxy-(7Z,10Z)-hexadecadienoyl-CoA <-> H2O + Trans cis cis hexadeca 2 7 10 trienoyl CoA  (cytosol)

35. Acyl CoA dehydrogenase  cis cis hexadec 7 10 dienoyl CoA
   Flavin adenine dinucleotide oxidized + Cis cis hexadec 7 10 dienoyl CoA <-> Flavin adenine dinucleotide reduced + Trans cis cis hexadeca 2 7 10 trienoyl CoA  (cytosol)

36. 3 hydroxyacyl CoA dehydratase  3 hydroxy  5Z 8Z  tetradec dienyl CoA
   S 3 hydroxy 5Z 8Z tetradecedienyl CoA <-> H2O + Trans cis cis tetradec 2 5 8 trienoyl CoA  (cytosol)

37. Acyl CoA dehydrogenase  cis cis tetradec 5 8 dienoyl CoA
   Flavin adenine dinucleotide oxidized + Cis cis tetradec 5 8 dienoyl CoA <-> Flavin adenine dinucleotide reduced + Trans cis cis tetradec 2 5 8 trienoyl CoA  (cytosol)

38. 3 hydroxyacyl CoA dehydratase  3 hydroxy  6Z  dodedecenyl CoA
   S 3 hydroxy 6Z dodedecenyl CoA <-> Trans cis dodedec 2 6 dienoyl CoA + H2O  (cytosol)

39. Fatty acid CoA ligase  octadecenoate transport via vectoral Co A coupling
   ATP [cytosol] + Coenzyme A [cytosol] + H+ [periplasm] + Vaccenic acid [periplasm] -> AMP [cytosol] + H+ [cytosol] + Diphosphate [cytosol] + Vaccenyl coenzyme A [cytosol]

40. Fatty acid CoA ligase  petroselenic acid transport via vectoral Co A coupling
   ATP [cytosol] + Coenzyme A [cytosol] + H+ [periplasm] + Petroselaidic acid [periplasm] -> AMP [cytosol] + H+ [cytosol] + Diphosphate [cytosol] + Petroselenic coenzyme A [cytosol]

41. Fatty acid CoA ligase  linoleic acid transport via vectoral Co A coupling
   ATP [cytosol] + Coenzyme A [cytosol] + H+ [periplasm] + Linoleic acid (all cis C18:2) n-6 [periplasm] -> AMP [cytosol] + H+ [cytosol] + Linoleic coenzyme A [cytosol] + Diphosphate [cytosol]

42. 3 hydroxyacyl CoA dehydrogenase  3 oxo  11Z  octadecenyl CoA
   3 hydroxy 11Z octadecenyl CoA + Nicotinamide adenine dinucleotide -> 3 oxo 11Z octadecenyl CoA + H+ + Nicotinamide adenine dinucleotide - reduced  (cytosol)

43. Acetyl CoA C acyltransferase  cis hexadec 9 enoyl CoA
   3 oxo 11Z octadecenyl CoA + Coenzyme A -> Acetyl-CoA + Hexadecenoyl-CoA (n-C16:1CoA)  (cytosol)
   Genes: MEX5281398_1

44. 3 hydroxyacyl CoA dehydrogenase  3 oxo  9Z  hexadecenyl CoA
   S 3 hydroxy 9Z hexadecenyl CoA + Nicotinamide adenine dinucleotide -> 3 oxo 9Z hexadecenyl CoA + H+ + Nicotinamide adenine dinucleotide - reduced  (cytosol)

45. Acetyl CoA C acyltransferase  cis tetradec 7 enoyl CoA
   3 oxo 9Z hexadecenyl CoA + Coenzyme A -> Acetyl-CoA + Tetradecenoyl-CoA (n-C14:1CoA)  (cytosol)
   Genes: MEX5281398_1

46. 3 hydroxyacyl CoA dehydrogenase  3 oxo  7Z  tetradecenyl CoA
   S 3 hydroxy 7Z tetradecenyl CoA + Nicotinamide adenine dinucleotide -> 3 oxo 7Z tetradecenyl CoA + H+ + Nicotinamide adenine dinucleotide - reduced  (cytosol)

47. Acetyl CoA C acyltransferase  cis dodedec 5 enoyl CoA  C121d5
   3 oxo 7Z tetradecenyl CoA + Coenzyme A -> Acetyl-CoA + Cis dodedec 5 enoyl CoA  (cytosol)
   Genes: MEX5281398_1

48. 3 hydroxyacyl CoA dehydrogenase  3 oxo  5Z  dodedecenyl CoA
   S 3 hydroxy 5Z dodedecenyl CoA + Nicotinamide adenine dinucleotide -> 3 oxo 5Z dodedecenyl CoA + H+ + Nicotinamide adenine dinucleotide - reduced  (cytosol)

49. Acetyl CoA C acyltransferase  cis dec 3 enoyl CoA  C101d3
   3 oxo 5Z dodedecenyl CoA + Coenzyme A -> Acetyl-CoA + 1-decanoyl-CoA  (cytosol)
   Genes: MEX5281398_1

50. Decenyl coa cis trans isomerization  cis dec 3 enoyl CoA
   1-decanoyl-CoA -> Trans-Dec-2-enoyl-CoA + H+  (cytosol)

51. 3 hydroxyacyl CoA dehydrogenase  3 oxo  9Z  octadecenyl CoA
   S 3 hydroxy 9Z octadecenyl CoA + Nicotinamide adenine dinucleotide -> 3 oxo 9Z octadecenyl CoA + H+ + Nicotinamide adenine dinucleotide - reduced  (cytosol)

52. Acetyl CoA C acyltransferase  cis hexadec 7 enoyl CoA
   3 oxo 9Z octadecenyl CoA + Coenzyme A -> Acetyl-CoA + Cis hexadec 7 enoyl CoA  (cytosol)
   Genes: MEX5281398_1

53. 3 hydroxyacyl CoA dehydrogenase  3 oxo  7Z  hexadecenyl CoA
   S 3 hydroxy 7Z hexadecenyl CoA + Nicotinamide adenine dinucleotide -> 3 oxo 7Z hexadecenyl CoA + H+ + Nicotinamide adenine dinucleotide - reduced  (cytosol)

54. Acetyl CoA C acyltransferase  cis tetradec 5 enoyl CoA
   3 oxo 7Z hexadecenyl CoA + Coenzyme A -> Acetyl-CoA + Cis tetradec 5 enoyl CoATetradecenoyl CoA n C141d5CoA  (cytosol)
   Genes: MEX5281398_1

55. 3 hydroxyacyl CoA dehydrogenase  3 oxo  5Z  tetradecenyl CoA
   3-hydroxy-(5Z)-dodecenoyl-CoA + Nicotinamide adenine dinucleotide -> 3 oxo 5Z tetradecenyl CoA + H+ + Nicotinamide adenine dinucleotide - reduced  (cytosol)

56. Acetyl CoA C acyltransferase  cis dodedec 3 enoyl CoA  C121d3
   3 oxo 5Z tetradecenyl CoA + Coenzyme A -> Acetyl-CoA + Cis dodedec 3 enoyl CoAdodedecenoyl CoA n C121d3CoA  (cytosol)
   Genes: MEX5281398_1

57. Dodecenyl coa cis trans isomerization  cis dodec 3 enoyl CoA
   Cis dodedec 3 enoyl CoAdodedecenoyl CoA n C121d3CoA -> Trans-Dodec-2-enoyl-CoA  (cytosol)

58. 3 hydroxyacyl CoA dehydrogenase  3 oxo  6Z  octadecenyl CoA
   S 3 hydroxy 6Z octadecenyl CoA + Nicotinamide adenine dinucleotide -> 3 oxo 6Z octadecenyl CoA + H+ + Nicotinamide adenine dinucleotide - reduced  (cytosol)

59. Acetyl CoA C acyltransferase  cis hexadec 4 enoyl CoA
   3 oxo 6Z octadecenyl CoA + Coenzyme A -> Acetyl-CoA + Cis hexadec 4 enoyl CoA  (cytosol)
   Genes: MEX5281398_1

60. 3 hydroxyacyl CoA dehydrogenase  3 oxo  4Z  hexadecenyl CoA
   S 3 hydroxy 4Z hexadecenyl CoA + Nicotinamide adenine dinucleotide -> 3 oxo 4Z hexadecenyl CoA + H+ + Nicotinamide adenine dinucleotide - reduced  (cytosol)

61. Acetyl CoA C acyltransferase  cis tetradec 2 enoyl CoA
   3 oxo 4Z hexadecenyl CoA + Coenzyme A -> Acetyl-CoA + Cis tetradec 2 enoyl CoATetradecenoyl CoA n C141 2Z CoA  (cytosol)
   Genes: MEX5281398_1

62. Cis trans enoyl CoA isomerase  cis tetradec 2 enoyl CoA
   Cis tetradec 2 enoyl CoATetradecenoyl CoA n C141 2Z CoA <-> Trans-Tetradec-2-enoyl-CoA  (cytosol)

63. 3 hydroxyacyl CoA dehydrogenase  3 oxo  9Z 12Z  octadec dienyl CoA
   S 3 hydroxy 9Z 12Z octadecedienyl CoA + Nicotinamide adenine dinucleotide -> 3 oxo 9Z 12Z octadec dienyl CoA + H+ + Nicotinamide adenine dinucleotide - reduced  (cytosol)

64. Acetyl CoA C acyltransferase  cis cis hexadec 7 10 dienoyl CoA
   3 oxo 9Z 12Z octadec dienyl CoA + Coenzyme A -> Acetyl-CoA + Cis cis hexadec 7 10 dienoyl CoA  (cytosol)
   Genes: MEX5281398_1

65. 3 hydroxyacyl CoA dehydrogenase  3 oxo  7Z 10Z  hexadec dienyl CoA
   3-hydroxy-(7Z,10Z)-hexadecadienoyl-CoA + Nicotinamide adenine dinucleotide -> 3-oxo-(7Z,10Z)-hexadecadienoyl-CoA + H+ + Nicotinamide adenine dinucleotide - reduced  (cytosol)

66. Acetyl CoA C acyltransferase  cis cis tetradec 5 8 dienoyl CoA
   3-oxo-(7Z,10Z)-hexadecadienoyl-CoA + Coenzyme A -> Acetyl-CoA + Cis cis tetradec 5 8 dienoyl CoA  (cytosol)
   Genes: MEX5281398_1

67. 3 hydroxyacyl CoA dehydrogenase  3 oxo  5Z 8Z  tetradec dienyl CoA
   S 3 hydroxy 5Z 8Z tetradecedienyl CoA + Nicotinamide adenine dinucleotide -> 3 oxo 5Z 8Z tetradec dienyl CoA + H+ + Nicotinamide adenine dinucleotide - reduced  (cytosol)

68. Acetyl CoA C acyltransferase  cis cis dodedec 3 6 dienoyl CoA
   3 oxo 5Z 8Z tetradec dienyl CoA + Coenzyme A -> Acetyl-CoA + Cis cis dodedec 3 6 dienoyl CoA  (cytosol)
   Genes: MEX5281398_1

69. Cis trans isomerization  cis trans isomerization  3Z 6Z dodec dienoyl CoA
   Cis cis dodedec 3 6 dienoyl CoA -> Trans cis dodedec 2 6 dienoyl CoA  (cytosol)

70. 3 hydroxyacyl CoA dehydrogenase  3 oxo  6Z  dodedecenyl CoA
   S 3 hydroxy 6Z dodedecenyl CoA + Nicotinamide adenine dinucleotide -> 3 oxo 6Z dodedecenyl CoA + H+ + Nicotinamide adenine dinucleotide - reduced  (cytosol)

71. Acetyl CoA C acyltransferase  4 cis decenoyl CoA
   3 oxo 6Z dodedecenyl CoA + Coenzyme A -> Acetyl-CoA + 4 cis decenoyl CoA  (cytosol)
   Genes: MEX5281398_1

72. Acyl CoA dehydrogenase  4 cis decenoyl CoA
   4 cis decenoyl CoA + Flavin adenine dinucleotide oxidized + 2 H+ <-> 2 trans 4 cis decadienoyl CoA + Flavin adenine dinucleotide reduced  (cytosol)

73. 2 4 dienoyl CoA reductase
   2 trans 4 cis decadienoyl CoA + H+ + Nicotinamide adenine dinucleotide phosphate - reduced -> Trans-Dec-2-enoyl-CoA + Nicotinamide adenine dinucleotide phosphate  (cytosol)

74. Acetyl CoA C acyltransferase  3 oxoheptaryl CoA
   3 oxoheptanoyl CoA + Coenzyme A -> Acetyl-CoA + Pentanoyl-CoA  (cytosol)
   Genes: MEX5281398_1

75. Acetyl CoA C acyltransferase  3 oxononaryl CoA
   3 Oxononanoyl CoA + Coenzyme A -> Acetyl-CoA + Heptanoyl-COA  (cytosol)
   Genes: MEX5281398_1

76. Acyl CoA dehydrogenase  heptanoyl CoA
   Flavin adenine dinucleotide oxidized + Heptanoyl-COA + 2 H+ <-> Flavin adenine dinucleotide reduced + Hep 2 enoyl CoA  (cytosol)

77. Acetyl CoA C acyltransferase  3 oxo 6 acetylthiohexanoyl CoA
   3 Oxo 6 acetylthiohexanoyl CoA + Coenzyme A -> 4 Acetylthiobutanoyl CoA + Acetyl-CoA  (cytosol)
   Genes: MEX5281398_1

78. Acyl CoA dehydrogenase  4 acetylthiobutanoyl CoA
   4 Acetylthiobutanoyl CoA + Flavin adenine dinucleotide oxidized + 2 H+ <-> 4 acetylthiobut 2 enoyl CoA + Flavin adenine dinucleotide reduced  (cytosol)

79. 3 hydroxyacyl CoA dehydratase  3 hydroxy 4 acetylthiobutanoyl CoA
   4 acetylthiobut 2 enoyl CoA + H2O <-> 3 Hydroxy 4 acetylthiobutanyl CoA  (cytosol)

Genes: MEX5280275_1, MEX5281398_1